# ABC transporters - Emydura macquarii macquarii (eastern short-necked turtle)
KEGG pathway emq02010
Organism: Emydura macquarii macquarii (eastern short-necked turtle) (Eukaryotes > Animals > Reptiles > Testudines)
Derived from the reference map by orthology, which does not show that the pathway is active here.
Only part of this genome's gene assignments is listed here.
Class: Environmental Information Processing > Membrane transport

The ATP-binding cassette (ABC) transporters form one of the largest known protein families, and are widespread in bacteria, archaea, and eukaryotes. They couple ATP hydrolysis to active transport of a wide variety of substrates such as ions, sugars, lipids, sterols, peptides, proteins, and drugs. The structure of a prokaryotic ABC transporter usually consists of three components; typically two integral membrane proteins each having six transmembrane segments, two peripheral proteins that bind and hydrolyze ATP, and a periplasmic (or lipoprotein) substrate-binding protein. Many of the genes for the three components form operons as in fact observed in many bacterial and archaeal genomes. On the other hand, in a typical eukaryotic ABC transporter, the membrane spanning protein and the ATP-binding protein are fused, forming a multi-domain protein with the membrane-spanning domain (MSD) and the nucleotide-binding domain (NBD).

Genes
* CFTR (137163859): cystic fibrosis transmembrane conductance regulator [K05031; EC 5.6.1.6]
* ABCC8 (137148124): ATP-binding cassette subfamily C (CFTR/MRP) member 8 [K05032]
* ABCA1 (137156451): ATP-binding cassette, subfamily A (ABC1), member 1 [K05641]
* ABCA7 (137160524): ATP-binding cassette, subfamily A (ABC1), member 1 [K05641]
* ABCA3 (137143978): ATP-binding cassette, subfamily A (ABC1), member 3 [K05643]
* ABCA4 (137146793): ATP-binding cassette, subfamily A (ABC1), member 4 [K05644]
* 137154692: ATP-binding cassette, subfamily B (MDR/TAP), member 3 [K05654; EC 7.4.2.14]
* 137162440: ATP-binding cassette, subfamily B (MDR/TAP), member 4 [K05659; EC 7.6.2.2]
* ABCB5 (137162099): ATP-binding cassette, subfamily B (MDR/TAP), member 5 [K05660]
* 137162350: ATP-binding cassette, subfamily B (MDR/TAP), member 5 [K05660]
* ABCB6 (137167801): ATP-binding cassette, subfamily B (MDR/TAP), member 6 [K05661]
* ABCB7 (137153164): ATP-binding cassette, subfamily B (MDR/TAP), member 7 [K05662]
* 137155080: ATP-binding cassette, subfamily C (CFTR/MRP), member 1 [K05665; EC 7.6.2.3]
* ABCC3 (137152662): ATP-binding cassette, subfamily C (CFTR/MRP), member 3 [K05667]
* ABCC5 (137145642): ATP-binding cassette, subfamily C (CFTR/MRP), member 5 [K05668]
* 137149704: ATP-binding cassette, subfamily C (CFTR/MRP), member 13 [K05670]
* ABCC4 (137145923): ATP-binding cassette, subfamily C (CFTR/MRP), member 4 [K05673]
* ABCC10 (137149598): ATP-binding cassette, subfamily C (CFTR/MRP), member 10 [K05674]
* ABCD2 (137163707): ATP-binding cassette, subfamily D (ALD), member 2 [K05676; EC 7.6.2.4]
* ABCD3 (137146856): ATP-binding cassette, subfamily D (ALD), member 3 [K05677; EC 7.6.2.4]
* ABCD4 (137143562): ATP-binding cassette, subfamily D (ALD), member 4 [K05678; EC 7.6.2.8]
* ABCG1 (137151105): ATP-binding cassette, subfamily G (WHITE), member 1 [K05679]
* ABCG4 (137162859): ATP-binding cassette, subfamily G (WHITE), member 4 [K05680]
